# Protein homeostasis > ubiquitin-proteasome system > ubiquitin-fold protein conjugation > Cullin-based ubiquitylation complexes > CUL3-BTB E3 ubiquitin ligase complexes

Organism: Utricularia gibba
Source: MapMan bin assignment (PLAZA 5.0)

Protein homeostasis > ubiquitin-proteasome system > ubiquitin-fold protein conjugation > Cullin-based ubiquitylation complexes > CUL3-BTB E3 ubiquitin ligase complexes > scaffold component CUL3 (2):
- unitig_62.g23688
- unitig_52.g17169

Protein homeostasis > ubiquitin-proteasome system > ubiquitin-fold protein conjugation > Cullin-based ubiquitylation complexes > CUL3-BTB E3 ubiquitin ligase complexes > BTB/POZ substrate adaptor activities (19):
- unitig_22.g5444
- unitig_22.g6729
- unitig_26.g9911
- unitig_744.g24216
- unitig_32.g10774
- unitig_88.g27823
- unitig_26.g9699
- unitig_749.g13403
- unitig_8.g3879
- unitig_21.g20474
- unitig_748.g8392
- unitig_749.g13929
- unitig_22.g5687
- unitig_26.g9909
- unitig_27.g25019
- unitig_8.g3341
- unitig_21.g20268
- unitig_749.g13932
- unitig_8.g3638

Identifier: 19.2.2.8.2
Parent bin: Protein homeostasis > ubiquitin-proteasome system > ubiquitin-fold protein conjugation > Cullin-based ubiquitylation complexes
Child terms with annotated genes: Protein homeostasis > ubiquitin-proteasome system > ubiquitin-fold protein conjugation > Cullin-based ubiquitylation complexes > CUL3-BTB E3 ubiquitin ligase complexes > scaffold component CUL3 (2); Protein homeostasis > ubiquitin-proteasome system > ubiquitin-fold protein conjugation > Cullin-based ubiquitylation complexes > CUL3-BTB E3 ubiquitin ligase complexes > BTB/POZ substrate adaptor activities (19)
